Protoheme biosynthesis in Thermothelomyces thermophilus ATCC 42464

Class: Porphyrin-containing compound metabolism. Proteins placed by automatic annotation (unreviewed entries).

Sub-pathway: protoheme from protoporphyrin-IX
Step 1 of 1: protoporphyrin ferrochelatase (EC 4.98.1.1). Genes: MYCTH_2298996 (G2Q4B0)
  heme b + 2 H(+) = protoporphyrin IX + Fe(2+) [RHEA:22584]
